# SEMA4B
Organism: Macaca mulatta

Receptors in cell-cell communication lists:
1. DCBLD2: listed by ConnectomeDB2025; inferred from the human pair; PMID 17213806
2. PLXNB2: listed by ConnectomeDB2025; inferred from the human pair; PMID 38781210